Target: Slc37a1
Organism: Rattus norvegicus (translated from human by orthology)
Identifier: Q66H72

Regulation collected from pathway and interaction resources:
- Shbg acts on Slc37a1 [CellTalkDB, Cellinker, EMBRACE, Fantom5, HPRD, Ramilowski2015, iTALK; PMID 15862967]
- Foxp3 regulates transcription of Slc37a1 [HTRIdb; PMID 20554955]